A KEGG organism pathway
Organism: Ectopseudomonas khazarica (Prokaryotes > Bacteria > other Gammaproteobacteria > Ectopseudomonas)
Genes are placed on KEGG's reference pathway by orthology. The organism may not use every step.
Only part of this genome's gene assignments is listed here.

Genes
  rplA (JLK41_21685): large subunit ribosomal protein L1 [K02863]
  rplJ (JLK41_21680): large subunit ribosomal protein L10 [K02864]
  rplK (JLK41_21690): large subunit ribosomal protein L11 [K02867]
  rplM (JLK41_04720): large subunit ribosomal protein L13 [K02871]
  rplN (JLK41_21585): large subunit ribosomal protein L14 [K02874]
  rplO (JLK41_21540): large subunit ribosomal protein L15 [K02876]
  rplP (JLK41_21600): large subunit ribosomal protein L16 [K02878]
  rplQ (JLK41_21505): large subunit ribosomal protein L17 [K02879]
  rplR (JLK41_21555): large subunit ribosomal protein L18 [K02881]
  rplS (JLK41_18885): large subunit ribosomal protein L19 [K02884]
  rplB (JLK41_21620): large subunit ribosomal protein L2 [K02886]
  rplT (JLK41_15280): large subunit ribosomal protein L20 [K02887]
  rplU (JLK41_20370): large subunit ribosomal protein L21 [K02888]
  rplV (JLK41_21610): large subunit ribosomal protein L22 [K02890]
  rplW (JLK41_21625): large subunit ribosomal protein L23 [K02892]
  rplX (JLK41_21580): large subunit ribosomal protein L24 [K02895]
  rpmA (JLK41_20365): large subunit ribosomal protein L27 [K02899]
  rpmB (JLK41_24045): large subunit ribosomal protein L28 [K02902]
  rpmC (JLK41_21595): large subunit ribosomal protein L29 [K02904]
  rplC (JLK41_21635): large subunit ribosomal protein L3 [K02906]
  rpmD (JLK41_21545): large subunit ribosomal protein L30 [K02907]
  rpmE (JLK41_02570): large subunit ribosomal protein L31 [K02909]
  rpmF (JLK41_08390): large subunit ribosomal protein L32 [K02911]
  rpmG (JLK41_24040): large subunit ribosomal protein L33 [K02913]
  rpmH (JLK41_25315): large subunit ribosomal protein L34 [K02914]
  rpmI (JLK41_15285): large subunit ribosomal protein L35 [K02916]
  rpmJ (JLK41_21530): large subunit ribosomal protein L36 [K02919]
  rplD (JLK41_21630): large subunit ribosomal protein L4 [K02926]
  rplE (JLK41_21575): large subunit ribosomal protein L5 [K02931]
  rplF (JLK41_21560): large subunit ribosomal protein L6 [K02933]
  rplL (JLK41_21675): large subunit ribosomal protein L7/L12 [K02935]
  rplI (JLK41_03315): large subunit ribosomal protein L9 [K02939]
  rpsA (JLK41_10055): small subunit ribosomal protein S1 [K02945]
  rpsJ (JLK41_21640): small subunit ribosomal protein S10 [K02946]
  rpsK (JLK41_21520): small subunit ribosomal protein S11 [K02948]
  rpsL (JLK41_21660): small subunit ribosomal protein S12 [K02950]
  rpsM (JLK41_21525): small subunit ribosomal protein S13 [K02952]
  rpsN (JLK41_21570): small subunit ribosomal protein S14 [K02954]
  rpsO (JLK41_19985): small subunit ribosomal protein S15 [K02956]
  rpsP (JLK41_18900): small subunit ribosomal protein S16 [K02959]
  rpsQ (JLK41_21590): small subunit ribosomal protein S17 [K02961]
  rpsR (JLK41_03305): small subunit ribosomal protein S18 [K02963]
  rpsS (JLK41_21615): small subunit ribosomal protein S19 [K02965]
  rpsB (JLK41_17310): small subunit ribosomal protein S2 [K02967]
  rpsT (JLK41_05000): small subunit ribosomal protein S20 [K02968]
  rpsU (JLK41_17430): small subunit ribosomal protein S21 [K02970]
  rpsU (JLK41_22045): small subunit ribosomal protein S21 [K02970]
  rpsC (JLK41_21605): small subunit ribosomal protein S3 [K02982]
  rpsD (JLK41_21515): small subunit ribosomal protein S4 [K02986]
  rpsE (JLK41_21550): small subunit ribosomal protein S5 [K02988]
  rpsF (JLK41_03300): small subunit ribosomal protein S6 [K02990]
  rpsG (JLK41_21655): small subunit ribosomal protein S7 [K02992]
  rpsH (JLK41_21565): small subunit ribosomal protein S8 [K02994]
  rpsI (JLK41_04725): small subunit ribosomal protein S9 [K02996]

The pathway described above: Ribosome - Ectopseudomonas khazarica
KEGG pathway pkh03010
Class: Genetic Information Processing > Translation
